Organism: Jiella pacifica. Proteins placed by automatic annotation (unreviewed entries).

Sub-pathway: N(2)-acetyl-L-ornithine from L-glutamate
Step 1 of 4: amino-acid N-acetyltransferase (EC 2.3.1.1); glutamate N-acetyltransferase (EC 2.3.1.35). Genes: argJ (GTK09_10015, A0A6N9T3I5)
  L-glutamate + acetyl-CoA = N-acetyl-L-glutamate + CoA + H(+) [RHEA:24292]
  N(2)-acetyl-L-ornithine + L-glutamate = N-acetyl-L-glutamate + L-ornithine [RHEA:15349]
Step 2 of 4: acetylglutamate kinase (EC 2.7.2.8). Genes: argB (GTK09_03570, A0A6N9T0C3)
  N-acetyl-L-glutamate + ATP = N-acetyl-L-glutamyl 5-phosphate + ADP [RHEA:14629]
Step 3 of 4: N-acetyl-gamma-glutamyl-phosphate reductase (EC 1.2.1.38). Genes: argC (GTK09_17885, A0A6N9T7U0)
  N-acetyl-L-glutamate 5-semialdehyde + phosphate + NADP(+) = N-acetyl-L-glutamyl 5-phosphate + NADPH + H(+) [RHEA:21588]
Step 4 of 4: acetylornithine transaminase (EC 2.6.1.11). Genes: argD (GTK09_10790, A0A6N9T0S9)
  N(2)-acetyl-L-ornithine + 2-oxoglutarate = N-acetyl-L-glutamate 5-semialdehyde + L-glutamate [RHEA:18049]

Sub-pathway: carbamoyl phosphate from bicarbonate
Step 1 of 1: carbamoyl-phosphate synthase (glutamine-hydrolyzing) (EC 6.3.5.5). Genes: carA (GTK09_22925, A0A6N9T791)
  hydrogencarbonate + L-glutamine + 2 ATP + H2O = carbamoyl phosphate + L-glutamate + 2 ADP + phosphate + 2 H(+) [RHEA:18633]
  L-glutamine + H2O = L-glutamate + NH4(+) [RHEA:15889]
Step 1 of 1: carbamoyl-phosphate synthase (glutamine-hydrolyzing) (EC 6.3.5.5); carbamoyl-phosphate synthase (ammonia) (EC 6.3.4.16). Genes: carB (GTK09_22935, A0A6N9TC74)
  hydrogencarbonate + L-glutamine + 2 ATP + H2O = carbamoyl phosphate + L-glutamate + 2 ADP + phosphate + 2 H(+) [RHEA:18633]
  hydrogencarbonate + NH4(+) + 2 ATP = carbamoyl phosphate + 2 ADP + phosphate + 2 H(+) [RHEA:18029]

Sub-pathway: L-arginine from L-ornithine and carbamoyl phosphate
Step 2 of 3: argininosuccinate synthase (EC 6.3.4.5). Genes: argG (GTK09_08455, A0A6N9T1J1)
  L-citrulline + L-aspartate + ATP = 2-(N(omega)-L-arginino)succinate + AMP + diphosphate + H(+) [RHEA:10932]
Step 3 of 3: argininosuccinate lyase (EC 4.3.2.1). Genes: argH (GTK09_11920, A0A6N9T198)
  2-(N(omega)-L-arginino)succinate = fumarate + L-arginine [RHEA:24020]

Pathway: L-arginine biosynthesis (amino-acid biosynthesis) in Jiella pacifica.
